Organism: Treponema bryantii. Proteins placed by automatic annotation (unreviewed entries).

Other members. Genes: lspA (SAMN04487977_10720, A0A1H9HIF1), lspA (SAMN04487775_101449, A0A1I3IAY4)

Pathway: lipoprotein biosynthesis (signal peptide cleavage) (protein modification) in Treponema bryantii.
